3-deoxy-D-manno-octulosonate biosynthesis in Roseateles aquatilis

Class: Carbohydrate biosynthesis. Proteins placed by automatic annotation (unreviewed entries).

Sub-pathway: 3-deoxy-D-manno-octulosonate from D-ribulose 5-phosphate
Step 2 of 3: 3-deoxy-8-phosphooctulonate synthase (EC 2.5.1.55). Genes: kdsA (CDN99_03725, A0A246JLS8)
  D-arabinose 5-phosphate + phosphoenolpyruvate + H2O = 3-deoxy-alpha-D-manno-2-octulosonate-8-phosphate + phosphate [RHEA:14053]
